Lrp5
Organism: Mus musculus (translated from human by orthology)
Evidence: text mining, prediction, high-throughput screens or automatic expansion of pathway diagrams; not curated as such by hand
Identifier: Q91VN0
Protein name: Low-density lipoprotein receptor-related protein 5

Text-mined or predicted regulation:
1. Lrp6 acts on Lrp5 [Sparser; PMID 23022962]
2. Ngf (Beta-nerve growth factor) acts on Lrp5 [REACH; PMID 30988299]
3. Smad1 (SMAD family member 1) induces transcription of Lrp5 [ExTRI; PMID 22513174]
4. Vdr (Vitamin D3 receptor) induces transcription of Lrp5 [GEREDB; PMID 20227497]
5. Transcription factors without a cited paper, each regulates transcription of Lrp5: Batf, Bhlhe22, Cdx2, Creb1, Elf1, Elf3, Epas1, Erg, Esrra, Etv1, Etv4, Fli1, Fosl2, Foxa2, Gata6, Hnf4g, Hsf1, Kdm5b, Klf4, Klf5, Klf6, Klf9, Max, Maz, Meis1, Myc, Mycn, Myod1, Neurod1, Nfe2l2, Nr2f1, Nr2f2, Nr2f6, Nr3c1, Nr4a1, Prdm14, Runx1, Srebf2, Tbp, Tcf12, Tcf3, Tcf4, Terf2, Tfap4, Thap1, Tp53, Tp63, Twist1, Yy1, Zbtb7a, Zeb1, Zfp273, Zfp384, Zfp457, Zfp58, Zfp595, Zfp708, Zfp738, Zfp85, Zkscan1, Znf143, Znf263, Znf728 [ReMap, DoRothEA confidence D]; Cebpa, Egr1, Foxa1, Gata2, Gata3, Mitf, Sox2, Stat1, Tal1 [PAZAR, DoRothEA confidence D]; Ctcf, Esr1, Ets1, Hnf4a, Tfap2c [PAZAR, ReMap, DoRothEA confidence B]; Rxra [ARACNe-GTEx, ReMap, DoRothEA confidence C]; Sox13 [ARACNe-GTEx, JASPAR, ReMap, DoRothEA confidence B]